Glycine, serine and threonine metabolism - Asparagus officinalis (garden asparagus)
KEGG pathway aof00260
Organism: Asparagus officinalis (garden asparagus) (Eukaryotes > Plants > Monocots > Asparagus family)
Projected from a reference pathway through KEGG orthologs, so not all of it need apply to this organism.
Class: Metabolism > Amino acid metabolism

Serine is derived from 3-phospho-D-glycerate, an intermediate of glycolysis, and glycine is derived from serine. Threonine is an essential amino acid, which animals cannot synthesize. In bacteria and plants, threonine is derived from aspartate.

Threonine biosynthesis, aspartate => homoserine => threonine (module M00018, complete in this genome)
1) L-Aspartate => 4-Phospho-L-aspartate. ATP + L-Aspartate <=> ADP + 4-Phospho-L-aspartate (R00480, EC 2.7.2.4). Catalysed by aspartate kinase: 109823820, 109824940; bifunctional aspartokinase / homoserine dehydrogenase 1: 109842972, 109850085.
2) 4-Phospho-L-aspartate => L-Aspartate 4-semialdehyde. L-Aspartate 4-semialdehyde + Orthophosphate + NADP+ <=> 4-Phospho-L-aspartate + NADPH + H+ (R02291, EC 1.2.1.11). Catalysed by aspartate-semialdehyde dehydrogenase: 109847724.
3) L-Aspartate 4-semialdehyde <=> L-Homoserine. L-Homoserine + NAD+ <=> L-Aspartate 4-semialdehyde + NADH + H+ (R01773, EC 1.1.1.3). Catalysed by bifunctional aspartokinase / homoserine dehydrogenase 1: 109842972, 109850085. Alternatively: L-Homoserine + NADP+ <=> L-Aspartate 4-semialdehyde + NADPH + H+ (R01775, EC 1.1.1.3). Catalysed by bifunctional aspartokinase / homoserine dehydrogenase 1: 109842972, 109850085.
4) L-Homoserine => O-Phospho-L-homoserine. ATP + L-Homoserine <=> ADP + O-Phospho-L-homoserine (R01771, EC 2.7.1.39). Catalysed by homoserine kinase: 109820819.
5) O-Phospho-L-homoserine => L-Threonine. O-Phospho-L-homoserine + H2O <=> L-Threonine + Orthophosphate (R01466, EC 4.2.3.1). Catalysed by threonine synthase: 109830638, 109840993.

Serine biosynthesis, glycerate-3P => serine (module M00020, complete in this genome)
1) 3-Phospho-D-glycerate <=> 3-Phosphonooxypyruvate. 3-Phospho-D-glycerate + NAD+ <=> 3-Phosphonooxypyruvate + NADH + H+ (R01513, EC 1.1.1.95). Catalysed by D-3-phosphoglycerate dehydrogenase / 2-oxoglutarate reductase: 109841111, 109842614.
2) 3-Phosphonooxypyruvate <=> O-Phospho-L-serine. O-Phospho-L-serine + 2-Oxoglutarate <=> 3-Phosphonooxypyruvate + L-Glutamate (R04173, EC 2.6.1.52). Catalysed by phosphoserine aminotransferase: 109843911.
3) O-Phospho-L-serine => L-Serine. O-Phospho-L-serine + H2O <=> L-Serine + Orthophosphate (R00582, EC 3.1.3.3). Catalysed by phosphoserine phosphatase: 109825558, 109834086.

Betaine biosynthesis, choline => betaine (module M00555, complete in this genome)
1) Choline => Betaine aldehyde. Choline + Oxygen + 2 Reduced ferredoxin + 2 H+ <=> Betaine aldehyde + 2 H2O + 2 Oxidized ferredoxin (R07409, EC 1.14.15.7). Catalysed by choline monooxygenase: 109842258.
2) Betaine aldehyde => Betaine. Betaine aldehyde + NAD+ + H2O <=> Betaine + NADH + 2 H+ (R02565, EC 1.2.1.8). Catalysed by betaine-aldehyde dehydrogenase: 109823263, 109826632, 109834900, 109835690, 109835692; aldehyde dehydrogenase family 7 member A1: 109845011. Alternatively: Betaine aldehyde + NADP+ + H2O <=> Betaine + NADPH + 2 H+ (R02566, EC 1.2.1.8). Catalysed by betaine-aldehyde dehydrogenase: 109823263, 109826632, 109834900, 109835690, 109835692; aldehyde dehydrogenase family 7 member A1: 109845011.

Glycine cleavage system (module M00621, complete in this genome)
1) Glycine + Lipoylprotein <=> [Protein]-S8-aminomethyldihydrolipoyllysine + CO2 (R03425, EC 1.4.4.2). Catalysed by glycine cleavage system P protein (glycine dehydrogenase): 109822299.
2) [Protein]-S8-aminomethyldihydrolipoyllysine + Tetrahydrofolate <=> Dihydrolipoylprotein + 5,10-Methylenetetrahydrofolate + Ammonia (R04125, EC 2.1.2.10). Catalysed by glycine cleavage system T protein (aminomethyltransferase): 109844894.
3) Dihydrolipoylprotein => Lipoylprotein. Dihydrolipoylprotein + NAD+ <=> Lipoylprotein + NADH + H+ (R03815, EC 1.8.1.4). Catalysed by dihydrolipoyl dehydrogenase: 109822343, 109831458, 109848592.
4) From the substrate of step 2: Glycine + Tetrahydrofolate => Ammonia + 5,10-Methylenetetrahydrofolate. Glycine + Tetrahydrofolate + NAD+ <=> 5,10-Methylenetetrahydrofolate + Ammonia + CO2 + NADH + H+ (R01221, EC 1.4.1.27). Catalysed by glycine cleavage system P protein (glycine dehydrogenase): 109822299; dihydrolipoyl dehydrogenase: 109822343, 109831458, 109848592; glycine cleavage system T protein (aminomethyltransferase): 109844894; glycine cleavage system H protein: 109822323, 109845495.

Betaine degradation, bacteria, betaine => pyruvate (module M00975, partly present)
1) Betaine => N,N-Dimethylglycine. Reaction R13016. No gene is listed for this step.
2) N,N-Dimethylglycine => Sarcosine. Reaction R01564 or R01565 or R13028. No gene is listed for this step.
3) Sarcosine => Glycine. Sarcosine + H2O + Oxygen <=> Glycine + Formaldehyde + Hydrogen peroxide (R00610, EC 1.5.3.1). Catalysed by sarcosine oxidase / L-pipecolate oxidase: 109840378, 109840383.
4) Glycine <=> L-Serine. 5,10-Methylenetetrahydrofolate + Glycine + H2O <=> Tetrahydrofolate + L-Serine (R00945, EC 2.1.2.1). Catalysed by glycine hydroxymethyltransferase: 109819602, 109823616, 109823664, 109826783, 109830315, 109831518, 109844339.
5) L-Serine => Pyruvate. L-Serine <=> Pyruvate + Ammonia (R00220, EC 4.3.1.19). Catalysed by threonine dehydratase: 109833826, 109834972, 109847893.

Further reactions
L-Threonine <=> Glycine. L-Threonine <=> Glycine + Acetaldehyde (R00751, EC 4.1.2.48). Catalysed by threonine aldolase: 109836358.
Aminoacetone => Methylglyoxal. Aminoacetone + H2O + Oxygen <=> Methylglyoxal + Ammonia + Hydrogen peroxide (R02529, EC 1.4.3.21). Catalysed by primary-amine oxidase: 109824828, 109825605, 109832772, 109833761.
Glycine <=> Glyoxylate. Glycine + 2-Oxoglutarate <=> Glyoxylate + L-Glutamate (R00372, EC 2.6.1.4, 2.6.1.44). Catalysed by alanine-glyoxylate transaminase / (R)-3-amino-2-methylpropionate-pyruvate transaminase: 109819957, 109833902, 109850512; alanine-glyoxylate transaminase / serine-glyoxylate transaminase / serine-pyruvate transaminase: 109834444; glutamate--glyoxylate aminotransferase: 109833434.
Glycine <=> L-Allothreonine. L-Allothreonine <=> Glycine + Acetaldehyde (R06171, EC 4.1.2.48). Catalysed by threonine aldolase: 109836358.
L-Threonine => 2-Oxobutanoate. L-Threonine <=> 2-Oxobutanoate + Ammonia (R00996, EC 4.3.1.19). Catalysed by threonine dehydratase: 109833826, 109834972, 109847893.
L-Serine <=> Hydroxypyruvate. L-Serine + Pyruvate <=> Hydroxypyruvate + L-Alanine (R00585, EC 2.6.1.51). Catalysed by alanine-glyoxylate transaminase / serine-glyoxylate transaminase / serine-pyruvate transaminase: 109834444.
L-Serine <=> Glycine. L-Serine + Glyoxylate <=> Hydroxypyruvate + Glycine (R00588, EC 2.6.1.45). Catalysed by alanine-glyoxylate transaminase / serine-glyoxylate transaminase / serine-pyruvate transaminase: 109834444.
L-Serine <=> D-Serine (R00589, EC 5.1.1.18). Catalysed by serine racemase: 109836957.
L-Serine => L-Tryptophan. L-Serine + Indoleglycerol phosphate <=> L-Tryptophan + D-Glyceraldehyde 3-phosphate + H2O (R02722, EC 4.2.1.20). Catalysed by tryptophan synthase alpha chain: 109833036, 109834497, 109834500, 109835212; tryptophan synthase beta chain: 109833341, 109847979, 109848233; tryptophan synthase beta chain: 109841028.
D-Glycerate <=> Hydroxypyruvate. D-Glycerate + NAD+ <=> Hydroxypyruvate + NADH + H+ (R01388, EC 1.1.1.29, 1.1.1.81). Catalysed by glycerate dehydrogenase: 109837681; glyoxylate/hydroxypyruvate reductase: 109838946.
D-Glycerate <=> Hydroxypyruvate. D-Glycerate + NADP+ <=> Hydroxypyruvate + NADPH + H+ (R01392, EC 1.1.1.79, 1.1.1.81). Catalysed by glyoxylate/hydroxypyruvate reductase: 109838946.
D-Glycerate => 3-Phospho-D-glycerate. ATP + D-Glycerate <=> ADP + 3-Phospho-D-glycerate (R01514, EC 2.7.1.31). Catalysed by D-glycerate 3-kinase: 109822239.
2-Phospho-D-glycerate <=> 3-Phospho-D-glycerate (R01518, EC 5.4.2.11, 5.4.2.12). Catalysed by 2,3-bisphosphoglycerate-dependent phosphoglycerate mutase: 109828710, 109832677, 109833937; 2,3-bisphosphoglycerate-independent phosphoglycerate mutase: 109819613, 109831575, 109849847; 2,3-bisphosphoglycerate-dependent phosphoglycerate mutase: 109832858.

Compounds on the reference map, across all species
CO2; Ammonia; Pyruvate; Glycine; Glyoxylate; L-Aspartate; L-Serine; L-Tryptophan; L-Cysteine; Tetrahydrofolate; 2-Oxobutanoate; Choline; 5,10-Methylenetetrahydrofolate; Hydroxypyruvate; L-Threonine; 3-Phospho-D-glycerate; Sarcosine; D-Glycerate; L-Homoserine; Creatine; 5-Aminolevulinate; L-Aspartate 4-semialdehyde; Methylglyoxal; Betaine aldehyde; Guanidinoacetate; 2-Phospho-D-glycerate; Betaine; D-Serine; 1,3-Diaminopropane; O-Phospho-L-serine; N,N-Dimethylglycine; O-Phospho-L-homoserine; [Protein]-S8-aminomethyldihydrolipoyllysine; Aminoacetone; Lipoylprotein; L-Cystathionine; Phosphatidylserine; Dihydrolipoylprotein; 4-Phospho-L-aspartate; (R)-1-Aminopropan-2-ol; 3-Phosphonooxypyruvate; L-2,4-Diaminobutanoate; L-2-Amino-3-oxobutanoic acid; L-Allothreonine; Ectoine; N(gamma)-Acetyldiaminobutyrate; 5-Hydroxyectoine; N(alpha)-Acetyl-L-2,4-diaminobutyrate; (2S,3S)-2-Acetamido-3-hydroxy-4-aminobutyrate; 4-Amino-L-allothreonine

Modules complete in this genome
Serine biosynthesis, glycerate-3P => serine (M00020)
Threonine biosynthesis, aspartate => homoserine => threonine (M00018)
Betaine biosynthesis, choline => betaine (M00555)
Glycine cleavage system (M00621)

Related pathways
Glycolysis / Gluconeogenesis; Citrate cycle (TCA cycle); Purine metabolism; Alanine, aspartate and glutamate metabolism; Cysteine and methionine metabolism; Valine, leucine and isoleucine biosynthesis; Lysine biosynthesis; Arginine and proline metabolism; Cyanoamino acid metabolism; D-Amino acid metabolism; Glycerophospholipid metabolism; Sphingolipid metabolism; Pyruvate metabolism; Glyoxylate and dicarboxylate metabolism; Propanoate metabolism; Porphyrin metabolism; Sulfur metabolism
